SNX20: predicted functional interactions
Reactome functional interaction network. Organism: Homo sapiens.

- SNX20 has a predicted functional interaction (classifier score) with CD3G (0.91), SNX30 (0.93).